Organism: Erinaceus europaeus. Proteins placed by automatic annotation (unreviewed entries).

Other members. Genes: LOC103109733 (A0A1S2ZG85), LOC103113500 (A0A1S2ZQU4), LOC103115517 (A0A1S2ZVP9), LOC103119720 (A0A1S3A6D5), LOC103121039 (A0A1S3A9V5), LOC103123686 (A0A1S3AG59), LOC103128769 (A0A1S3AS38), LOC107522290 (A0A1S3W5S6), LOC107522990 (A0A1S3WMK6), LOC107523006 (A0A1S3WN11), LOC107523048 (A0A1S3WPC4)

Pathway: oxidative phosphorylation (energy metabolism) in Erinaceus europaeus.
